Organism: Thermaerobacter marianensis DSM 12885. Proteins placed by automatic annotation (unreviewed entries).

Sub-pathway: L-threonine from L-aspartate
Step 1 of 5: aspartate kinase (EC 2.7.2.4). Genes: Tmar_0384 (E6SG90), Tmar_1035 (E6SJT5)
  L-aspartate + ATP = 4-phospho-L-aspartate + ADP [RHEA:23776]
Step 2 of 5: aspartate-semialdehyde dehydrogenase (EC 1.2.1.11). Genes: asd (Tmar_1034, E6SJT4)
  L-aspartate 4-semialdehyde + phosphate + NADP(+) = 4-phospho-L-aspartate + NADPH + H(+) [RHEA:24284]
Step 3 of 5: homoserine dehydrogenase (EC 1.1.1.3). Genes: Tmar_1285 (E6SLU9)
  L-homoserine + NADP(+) = L-aspartate 4-semialdehyde + NADPH + H(+) [RHEA:15761]
Step 4 of 5: homoserine kinase (EC 2.7.1.39). Genes: thrB (Tmar_1739, E6SHW3)
  L-homoserine + ATP = O-phospho-L-homoserine + ADP + H(+) [RHEA:13985]
Step 5 of 5: threonine synthase (EC 4.2.3.1). Genes: Tmar_1741 (E6SHW5)
  O-phospho-L-homoserine + H2O = L-threonine + phosphate [RHEA:10840]

Pathway: L-threonine biosynthesis (amino-acid biosynthesis) in Thermaerobacter marianensis DSM 12885.
